Organism: Thorsellia anophelis DSM 18579. Proteins placed by automatic annotation (unreviewed entries).

Sub-pathway: FMN from riboflavin (ATP route)
Step 1 of 1: riboflavin kinase (EC 2.7.1.26); FAD synthase (EC 2.7.7.2). Genes: SAMN02583745_00089 (A0A1H9Y6S7)
  riboflavin + ATP = FMN + ADP + H(+) [RHEA:14357]
  FMN + ATP + H(+) = FAD + diphosphate [RHEA:17237]

Pathway: FMN biosynthesis (cofactor biosynthesis) in Thorsellia anophelis DSM 18579.
